Molybdopterin biosynthesis in Enterococcus rotai

Class: Cofactor biosynthesis. Proteins placed by automatic annotation (unreviewed entries).

Member: molybdopterin molybdotransferase (EC 2.10.1.1). Genes: ATZ35_10400 (A0A0U2VJ64), ATZ35_10430 (A0A0U2XFE9)
  adenylyl-molybdopterin + molybdate = Mo-molybdopterin + AMP + H(+) [RHEA:35047]
Member: GTP 3',8-cyclase (EC 4.1.99.22). Genes: moaA (ATZ35_10415, A0A0U2IUG2)
  GTP + AH2 + S-adenosyl-L-methionine = (8S)-3',8-cyclo-7,8-dihydroguanosine 5'-triphosphate + 5'-deoxyadenosine + L-methionine + A + H(+) [RHEA:49576]
Member: cyclic pyranopterin monophosphate synthase (EC 4.6.1.17). Genes: moaC (ATZ35_10410, A0A0U2XJS9)
  (8S)-3',8-cyclo-7,8-dihydroguanosine 5'-triphosphate = cyclic pyranopterin phosphate + diphosphate [RHEA:49580]
Other members. Genes: ATZ35_10425 (A0A0U2XBL3)
